Organism: Arabidopsis thaliana
Source: MapMan bin assignment (PLAZA 5.0)

Genes assigned to this bin (2):
- CAC1 (chloroplastic acetylcoenzyme A carboxylase 1)
- BCCP2 (biotin carboxyl carrier protein 2)

MapMan bin: Lipid metabolism > fatty acid biosynthesis > acetyl-CoA carboxylation > polymeric acetyl-CoA carboxylase complex > BC-BCCP-BADC subcomplex > biotin carboxyl carrier subunit (BCCP)
Identifier: 5.1.3.2.3.2
Parent bin: Lipid metabolism > fatty acid biosynthesis > acetyl-CoA carboxylation > polymeric acetyl-CoA carboxylase complex > BC-BCCP-BADC subcomplex
